Alpha-ribazole biosynthesis in Methyloceanibacter marginalis

Class: Nucleoside biosynthesis. Proteins placed by automatic annotation (unreviewed entries).

Sub-pathway: alpha-ribazole from 5,6-dimethylbenzimidazole
Step 1 of 2: nicotinate-nucleotide--dimethylbenzimidazole phosphoribosyltransferase (EC 2.4.2.21). Genes: cobT (AUC71_07815, A0A1E3WD99)
  5,6-dimethylbenzimidazole + nicotinate beta-D-ribonucleotide = alpha-ribazole 5'-phosphate + nicotinate + H(+) [RHEA:11196]
